Fatty acid beta-oxidation in Pandoraea nosoerga

Class: Lipid metabolism. Proteins placed by automatic annotation (unreviewed entries).

Member: long-chain-acyl-CoA dehydrogenase (EC 1.3.8.8); medium-chain acyl-CoA dehydrogenase (EC 1.3.8.7). Genes: PNO31109_00692 (A0A5E4SGJ4)
  a long-chain 2,3-saturated fatty acyl-CoA + oxidized [electron-transfer flavoprotein] + H(+) = a long-chain (2E)-enoyl-CoA + reduced [electron-transfer flavoprotein] [RHEA:17721]
  a medium-chain 2,3-saturated fatty acyl-CoA + oxidized [electron-transfer flavoprotein] + H(+) = a medium-chain (2E)-enoyl-CoA + reduced [electron-transfer flavoprotein] [RHEA:14477]
Member: 3-hydroxyacyl-CoA dehydrogenase (EC 1.1.1.35). Genes: PNO31109_00038 (A0A5E4RB89), PNO31109_00719 (A0A5E4SIA0)
  a (3S)-3-hydroxyacyl-CoA + NAD(+) = a 3-oxoacyl-CoA + NADH + H(+) [RHEA:22432]
Other members. Genes: PNO31109_00802 (A0A5E4SK02)
